Organism: Sus scrofa. Proteins placed by automatic annotation (unreviewed entries).

Sub-pathway: N-formimidoyl-L-glutamate from L-histidine
Step 1 of 3: histidine ammonia-lyase (EC 4.3.1.3). Genes: HAL (F1SQR7)
  L-histidine = trans-urocanate + NH4(+) [RHEA:21232]
Step 2 of 3: urocanate hydratase (EC 4.2.1.49). Genes: UROC1 (A0A287AAZ5)
  4-imidazolone-5-propanoate = trans-urocanate + H2O [RHEA:13101]

Not placed at a step:
Other members. Genes: UROC1 (F1RMH5), FTCD (I3LDH7)

Pathway: L-histidine degradation into L-glutamate (amino-acid degradation) in Sus scrofa.
